# DNA replication - Streptococcus infantarius subsp. infantarius
KEGG pathway sif03030
Organism: Streptococcus infantarius subsp. infantarius (Prokaryotes > Bacteria > Bacilli > Streptococcus)
Genes are placed on KEGG's reference pathway by orthology. The organism may not use every step.
Class: Genetic Information Processing > Replication and repair

Genes:
ligA (Sinf_0608): DNA ligase (NAD-dependent) [K01972; EC 6.5.1.2]
dnaC (Sinf_1934): replicative DNA helicase DnaC [K02314; EC 5.6.2.3]
dnaG (Sinf_1201): DNA primase [K02316; EC 2.7.7.101]
polA (Sinf_1851): DNA polymerase I [K02335; EC 2.7.7.7]
dnaE (Sinf_0753): DNA polymerase III, subunit alpha [K02337; EC 2.7.7.7]
dnaN (Sinf_0002): DNA polymerase III (beta subunit) [K02338; EC 2.7.7.7]
Sinf_0546: DNA polymerase III delta subunit [K02340; EC 2.7.7.7]
holB (Sinf_1482): DNA polymerase III delta' subunit [K02341; EC 2.7.7.7]
Sinf_1686: DNA polymerase III epsilon subunit [K02342; EC 2.7.7.7]
dnaX (Sinf_0597): DNA polymerase III, gamma and tau subunits [K02343; EC 2.7.7.7]
ssbB (Sinf_0116): single-strand DNA-binding protein [K03111]
ssbA (Sinf_1635): single-strand DNA-binding protein [K03111]
Sinf_1797: single-strand DNA-binding protein [K03111]
rnhB (Sinf_0912): ribonuclease HII [K03470; EC 3.1.26.4]
rnhC (Sinf_1659): ribonuclease HIII [K03471; EC 3.1.26.4]
polC (Sinf_0215): DNA polymerase III (alpha subunit) [K03763; EC 2.7.7.7]
